Glyoxylate cycle in Salipiger thiooxidans

Class: Carbohydrate metabolism. Proteins placed by automatic annotation (unreviewed entries).

Sub-pathway: (S)-malate from isocitrate
Step 2 of 2: malate synthase (EC 2.3.3.9). Genes: glcB (SAMN04488105_112117, A0A1G7IAL3)
  glyoxylate + acetyl-CoA + H2O = (S)-malate + CoA + H(+) [RHEA:18181]
